L-rhamnose metabolism in Aliirhizobium smilacinae

Class: Carbohydrate metabolism. Proteins placed by automatic annotation (unreviewed entries).

Member: L-rhamnose mutarotase (EC 5.1.3.32). Genes: rhaM (FHP24_11770, A0A5C4XJF4), rhaM (FHP24_13070, A0A5C4XJT9)
  alpha-L-rhamnose = beta-L-rhamnose [RHEA:25584]
